L-methionine biosynthesis via salvage pathway in Prochlorococcus marinus str. NATL2A

Class: Amino-acid biosynthesis. Proteins placed by automatic annotation (unreviewed entries).

Sub-pathway: S-methyl-5-thio-alpha-D-ribose 1-phosphate from S-methyl-5'-thioadenosine (phosphorylase route)
Step 1 of 1: S-methyl-5'-thioadenosine phosphorylase (EC 2.4.2.28). Genes: mtnP (PMN2A_1666, Q46H78)
  S-methyl-5'-thioadenosine + phosphate = 5-(methylsulfanyl)-alpha-D-ribose 1-phosphate + adenine [RHEA:11852]
